One carbon pool by folate - Neofusicoccum parvum
KEGG pathway npa00670
Organism: Neofusicoccum parvum (Eukaryotes > Fungi > Ascomycetes > Dothideomycetes)
Derived from the reference map by orthology, which does not show that the pathway is active here.
Class: Metabolism > Metabolism of cofactors and vitamins

## C1-unit interconversion, eukaryotes (module M00141, complete in this genome)
1. Tetrahydrofolate <=> 5,10-Methylenetetrahydrofolate. 5,10-Methylenetetrahydrofolate + Glycine + H2O <=> Tetrahydrofolate + L-Serine (R00945, EC 2.1.2.1). Catalysed by glycine hydroxymethyltransferase: UCRNP2_9770, UCRNP2_6937.
2. 5,10-Methylenetetrahydrofolate <=> 5,10-Methenyltetrahydrofolate. 5,10-Methylenetetrahydrofolate + NADP+ <=> 5,10-Methenyltetrahydrofolate + NADPH (R01220, EC 1.5.1.5). Catalysed by methylenetetrahydrofolate dehydrogenase (NADP+) / methenyltetrahydrofolate cyclohydrolase / formyltetrahydrofolate synthetase: UCRNP2_7472. Alternatively: 5,10-Methylenetetrahydrofolate + NAD+ <=> 5,10-Methenyltetrahydrofolate + NADH (R01218, EC 1.5.1.15). Catalysed by methylenetetrahydrofolate dehydrogenase (NAD+): UCRNP2_2081.
3. 5,10-Methenyltetrahydrofolate <=> 10-Formyltetrahydrofolate. 5,10-Methenyltetrahydrofolate + H2O <=> 10-Formyltetrahydrofolate + H+ (R01655, EC 3.5.4.9). Catalysed by methylenetetrahydrofolate dehydrogenase (NADP+) / methenyltetrahydrofolate cyclohydrolase / formyltetrahydrofolate synthetase: UCRNP2_7472.
4. 10-Formyltetrahydrofolate <=> Tetrahydrofolate. Tetrahydrofolate + Formate + ATP <=> ADP + Orthophosphate + 10-Formyltetrahydrofolate (R00943, EC 6.3.4.3). Catalysed by methylenetetrahydrofolate dehydrogenase (NADP+) / methenyltetrahydrofolate cyclohydrolase / formyltetrahydrofolate synthetase: UCRNP2_7472.

## Further reactions
- Tetrahydrofolate <=> 5,10-Methylenetetrahydrofolate. [Protein]-S8-aminomethyldihydrolipoyllysine + Tetrahydrofolate <=> Dihydrolipoylprotein + 5,10-Methylenetetrahydrofolate + Ammonia (R04125, EC 2.1.2.10). Catalysed by glycine cleavage system T protein (aminomethyltransferase): UCRNP2_2283.
- 5,10-Methylenetetrahydrofolate => 5-Methyltetrahydrofolate. 5-Methyltetrahydrofolate + NADP+ <=> 5,10-Methylenetetrahydrofolate + NADPH + H+ (R01224, EC 1.5.1.53). Catalysed by methylenetetrahydrofolate reductase (NADPH): UCRNP2_9800, UCRNP2_6300.
- 5,10-Methylenetetrahydrofolate <=> Dihydrofolate. dUMP + 5,10-Methylenetetrahydrofolate <=> Dihydrofolate + dTMP (R02101, EC 2.1.1.45). Catalysed by thymidylate synthase: UCRNP2_7902.
- Dihydrofolate <=> Tetrahydrofolate. Tetrahydrofolate + NAD+ <=> Dihydrofolate + NADH + H+ (R00936, EC 1.5.1.3). Catalysed by dihydrofolate reductase: UCRNP2_1667.
- Dihydrofolate <=> Tetrahydrofolate. Tetrahydrofolate + NADP+ <=> Dihydrofolate + NADPH + H+ (R00939, EC 1.5.1.3). Catalysed by dihydrofolate reductase: UCRNP2_1667.
- 5,10-Methenyltetrahydrofolate => Folinic acid. Folinic acid <=> 5,10-Methenyltetrahydrofolate + H2O (R02300, EC 2.1.2.10). Catalysed by glycine cleavage system T protein (aminomethyltransferase): UCRNP2_2283.
- 5,10-Methenyltetrahydrofolate => Tetrahydrofolate. 5'-Phosphoribosylglycinamide + 5,10-Methenyltetrahydrofolate + H2O <=> 5'-Phosphoribosyl-N-formylglycinamide + Tetrahydrofolate (R04326, EC 2.1.2.2). Catalysed by phosphoribosylglycinamide formyltransferase: UCRNP2_10440.
- 10-Formyltetrahydrofolate => Tetrahydrofolate. L-Methionyl-tRNA + 10-Formyltetrahydrofolate <=> Tetrahydrofolate + N-Formylmethionyl-tRNA (R03940, EC 2.1.2.9). Catalysed by methionyl-tRNA formyltransferase: UCRNP2_7990.
- 10-Formyltetrahydrofolate <=> Tetrahydrofolate. 10-Formyltetrahydrofolate + 5'-Phosphoribosylglycinamide <=> Tetrahydrofolate + 5'-Phosphoribosyl-N-formylglycinamide (R04325, EC 2.1.2.2). Catalysed by phosphoribosylglycinamide formyltransferase: UCRNP2_10440.
- 10-Formyltetrahydrofolate <=> Tetrahydrofolate. 10-Formyltetrahydrofolate + 1-(5'-Phosphoribosyl)-5-amino-4-imidazolecarboxamide <=> Tetrahydrofolate + 1-(5'-Phosphoribosyl)-5-formamido-4-imidazolecarboxamide (R04560, EC 2.1.2.3). Catalysed by phosphoribosylaminoimidazolecarboxamide formyltransferase / IMP cyclohydrolase: UCRNP2_2671.
- Folate => Tetrahydrofolate. Tetrahydrofolate + 2 NAD+ <=> Folate + 2 NADH + 2 H+ (R00937, EC 1.5.1.3). Catalysed by dihydrofolate reductase: UCRNP2_1667.
- Folate => Tetrahydrofolate. Tetrahydrofolate + 2 NADP+ <=> Folate + 2 NADPH + 2 H+ (R00940, EC 1.5.1.3). Catalysed by dihydrofolate reductase: UCRNP2_1667.
- Folate <=> Dihydrofolate. Dihydrofolate + NAD+ <=> Folate + NADH + H+ (R02235, EC 1.5.1.3). Catalysed by dihydrofolate reductase: UCRNP2_1667.
- Folate <=> Dihydrofolate. Dihydrofolate + NADP+ <=> Folate + NADPH + H+ (R02236, EC 1.5.1.3). Catalysed by dihydrofolate reductase: UCRNP2_1667.

## Modules complete in this genome
- C1-unit interconversion, eukaryotes (M00141)
- Cysteine biosynthesis, homocysteine + serine => cysteine (M00338)
- Glycine cleavage system (M00621)
